Organism: Maricaulis maris MCS10. Proteins placed by automatic annotation (unreviewed entries).

Member: 4-hydroxybenzoate polyprenyltransferase (EC 2.5.1.39). Genes: ubiA (Mmar10_2242, Q0AMF9)
  all-trans-octaprenyl diphosphate + 4-hydroxybenzoate = 4-hydroxy-3-(all-trans-octaprenyl)benzoate + diphosphate [RHEA:27782]
Member: 2-methoxy-6-polyprenyl-1,4-benzoquinol methylase (EC 2.1.1.201); demethylmenaquinone methyltransferase (EC 2.1.1.163). Genes: ubiE (Mmar10_3074, Q0AK40)
  a 2-methoxy-6-(all-trans-polyprenyl)benzene-1,4-diol + S-adenosyl-L-methionine = a 5-methoxy-2-methyl-3-(all-trans-polyprenyl)benzene-1,4-diol + S-adenosyl-L-homocysteine + H(+) [RHEA:28286]
  a 2-demethylmenaquinol + S-adenosyl-L-methionine = a menaquinol + S-adenosyl-L-homocysteine + H(+) [RHEA:42640]
Member: 3-demethoxyubiquinol 3-hydroxylase (EC 1.14.99.60). Genes: coq7 (Mmar10_2348, Q0AM53)
  a 5-methoxy-2-methyl-3-(all-trans-polyprenyl)benzene-1,4-diol + AH2 + O2 = a 3-demethylubiquinol + A + H2O [RHEA:50908]
Other members. Genes: Mmar10_3072 (Q0AK42), Mmar10_2943 (Q0AKG9), ubiV (Mmar10_2402, Q0ALZ9), ubiU (Mmar10_2401, Q0AM00)

Pathway: ubiquinone biosynthesis (cofactor biosynthesis) in Maricaulis maris MCS10.
